EMBL GEMs Flavobacterium rivuli WB 3 3 2 DSM 21788: Tyrosine, Tryptophan, and Phenylalanine Metabolism
Organism: Flavobacterium rivuli WB 3 3 2 DSM 21788
19 reactions and 20 genes.
The model file names no subsystems; reactions are grouped by the subsystem or pathway that their identifiers have in BiGG, VMH, KEGG or MetaCyc, so a group may be only a fragment of its pathway.

reaction | equation | compartment | EC | gene rule | PMID
3-deoxy-D-arabino-heptulosonate 7-phosphate synthetase | D-Erythrose 4-phosphate + H2O + Phosphoenolpyruvate → 2-Dehydro-3-deoxy-D-arabino-heptonate 7-phosphate + Phosphate | cytosol | 2.5.1.54 | WP_020213143.1 | -
3-dehydroquinate synthase | 2-Dehydro-3-deoxy-D-arabino-heptonate 7-phosphate → 3-Dehydroquinate + Phosphate | cytosol | 4.2.3.4 | WP_020214521.1 | -
3-dehydroquinate dehydratase, irreversible | 3-Dehydroquinate → 3-Dehydroshikimate + H2O | cytosol | 4.2.1.10 | WP_020212862.1 | -
Shikimate dehydrogenase | 3-Dehydroshikimate + H+ + NADPH ⇌ NADP+ + Shikimate | cytosol | 1.1.1.282 | WP_020211950.1 | -
Shikimate kinase | ATP + Shikimate → ADP + H+ + Shikimate 5-phosphate | cytosol | 2.7.1.71 | WP_020212001.1 | -
3-phosphoshikimate 1-carboxyvinyltransferase | Phosphoenolpyruvate + Shikimate 5-phosphate ⇌ 5-O-(1-Carboxyvinyl)-3-phosphoshikimate + Phosphate | cytosol | 2.5.1.19 | WP_020213136.1 | -
Chorismate synthase | 5-O-(1-Carboxyvinyl)-3-phosphoshikimate → Chorismate + Phosphate | cytosol | 4.2.3.5 | WP_020215022.1 | -
Anthranilate synthase | Chorismate + L-Glutamine → Anthranilate + L-Glutamate + H+ + Pyruvate | cytosol | 4.1.3.27 | WP_020212760.1 or WP_020212762.1 or (WP_020212761.1 and WP_020212762.1) | -
Anthranilate phosphoribosyltransferase | Anthranilate + 5-Phospho-alpha-D-ribose 1-diphosphate → Diphosphate + N-(5-Phospho-D-ribosyl)anthranilate | cytosol | 2.4.2.18 | WP_020212760.1 or WP_020212762.1 | -
Phosphoribosylanthranilate isomerase (irreversible) | N-(5-Phospho-D-ribosyl)anthranilate → 1-(2-Carboxyphenylamino)-1-deoxy-D-ribulose 5-phosphate | cytosol | 5.3.1.24 | - | -
Indole-3-glycerol-phosphate synthase | 1-(2-Carboxyphenylamino)-1-deoxy-D-ribulose 5-phosphate + H+ → C'-(3-Indolyl)-glycerol 3-phosphate + CO2 + H2O | cytosol | 4.1.1.48 | WP_020212759.1 | -
Tryptophan synthase (indoleglycerol phosphate) | C'-(3-Indolyl)-glycerol 3-phosphate + L-Serine → Glyceraldehyde 3-phosphate + H2O + L-Tryptophan | cytosol | 4.2.1.20 | WP_020212757.1 or (WP_020212757.1 and WP_081621325.1) | -
Tryptophan synthase (indoleglycerol phosphate) | C'-(3-Indolyl)-glycerol 3-phosphate → Glyceraldehyde 3-phosphate + Indole | cytosol | 4.2.1.20 | WP_020212757.1 | -
Tryptophan synthase (indole) | Indole + L-Serine → H2O + L-Tryptophan | cytosol | 4.2.1.20 | WP_081621325.1 | -
Phenylalanine transaminase | 2-Oxoglutarate + L-Phenylalanine ⇌ L-Glutamate + Phenylpyruvate | cytosol | 2.6.1.9 | WP_020212359.1 or WP_020212646.1 or WP_020213145.1 or WP_020214073.1 or WP_020215008.1 | -
Tyrosine transaminase | 2-Oxoglutarate + L-Tyrosine ⇌ 3-(4-Hydroxyphenyl)pyruvate + L-Glutamate | cytosol | 2.6.1.1, 2.6.1.5, 2.6.1.57 | WP_020212359.1 or WP_020213145.1 or WP_020214073.1 | -
Chorismate mutase | Chorismate → Prephenate | cytosol | 5.4.99.5 | WP_020213143.1 or WP_020213146.1 | -
Prephenate dehydrogenase | NAD+ + Prephenate → 3-(4-Hydroxyphenyl)pyruvate + CO2 + NADH | cytosol | 1.3.1.12 | WP_020213144.1 | -
Prephenate dehydratase | H+ + Prephenate → CO2 + H2O + Phenylpyruvate | cytosol | 4.2.1.91 | WP_020213146.1 | -